DNA replication in Neisseria musculi

Class: Genetic information processing. Proteins placed by automatic annotation (unreviewed entries).

Member: ribonucleoside-diphosphate reductase (EC 1.17.4.1). Genes: H7A79_0314 (A0A7H1M8H0)
  a 2'-deoxyribonucleoside 5'-diphosphate + [thioredoxin]-disulfide + H2O = a ribonucleoside 5'-diphosphate + [thioredoxin]-dithiol [RHEA:23252]
